EMBL GEMs Bacillus eiseniae FJAT 2352: Purine metabolism
Organism: Bacillus eiseniae FJAT 2352
4 reactions and 4 genes.
The model file names no subsystems; reactions are grouped by the subsystem or pathway that their identifiers have in BiGG, VMH, KEGG or MetaCyc, so a group may be only a fragment of its pathway.

reaction | equation | compartment | EC | gene rule | PMID
ALLTNt2r: Allantoin transport in via proton symport | Allantoin [extracellular space] + H+ [extracellular space] <-> Allantoin [cytosol] + H+ [cytosol] | several | - | WP_066198982.1 | -
DADNK: Deoxyadenosine kinase | ATP + Deoxyadenosine -> ADP + DAMP + H+ | cytosol | 2.7.1.76 | WP_066188519.1 | -
DGNSK: Deoxyguanosine kinase | ATP + Deoxyguanosine -> ADP + DGMP + H+ | cytosol | 2.7.1.113, 2.7.1.145, 2.7.1.74 | WP_066188516.1 | -
NDPK9: Nucleoside diphosphate kinase  ATPIDP | ATP + IDP -> ADP + ITP | cytosol | 2.7.4.6 | WP_066200593.1 | -

Genes: WP_066198982.1, WP_066188519.1, WP_066188516.1, WP_066200593.1